Naphthalene degradation - Formicincola oecophyllae
KEGG pathway swf00626
Organism: Formicincola oecophyllae (Prokaryotes > Bacteria > Alphaproteobacteria > Formicincola)
Derived from the reference map by orthology, which does not show that the pathway is active here.
Class: Metabolism > Xenobiotics biodegradation and metabolism

[Reactions]
1-Hydroxymethylnaphthalene => 1-Naphthaldehyde. 1-Hydroxymethylnaphthalene + NAD+ <=> 1-Naphthaldehyde + NADH + H+ (R06917, EC 1.1.1.1). Catalysed by S-(hydroxymethyl)glutathione dehydrogenase / alcohol dehydrogenase: E3E12_02495; alcohol dehydrogenase, propanol-preferring: adhP (E3E12_04380).
(2-Naphthyl)methanol => 2-Naphthaldehyde. (2-Naphthyl)methanol + NAD+ <=> 2-Naphthaldehyde + NADH + H+ (R06927, EC 1.1.1.1). Catalysed by S-(hydroxymethyl)glutathione dehydrogenase / alcohol dehydrogenase: E3E12_02495; alcohol dehydrogenase, propanol-preferring: adhP.
